Nitrate reduction (denitrification) in Halorubrum distributum JCM 9100

Class: Nitrogen metabolism. Proteins placed by automatic annotation (unreviewed entries).

Sub-pathway: dinitrogen from nitrate
Step 4 of 4: nitrous-oxide reductase (EC 1.7.2.4). Genes: C465_03940 (M0EUL5)
  N2 + 2 Fe(III)-[cytochrome c] + H2O = nitrous oxide + 2 Fe(II)-[cytochrome c] + 2 H(+) [RHEA:43108]
